(R)-pantothenate biosynthesis in Aeoliella mucimassa

Class: Cofactor biosynthesis. Proteins placed by automatic annotation (unreviewed entries).

Sub-pathway: (R)-pantoate from 3-methyl-2-oxobutanoate
Step 1 of 2: 3-methyl-2-oxobutanoate hydroxymethyltransferase (EC 2.1.2.11). Genes: panB (Pan181_51170, A0A518AVV7)
  (6R)-5,10-methylene-5,6,7,8-tetrahydrofolate + 3-methyl-2-oxobutanoate + H2O = 2-dehydropantoate + (6S)-5,6,7,8-tetrahydrofolate [RHEA:11824]

Sub-pathway: (R)-pantothenate from (R)-pantoate and beta-alanine
Step 1 of 1: pantoate--beta-alanine ligase (AMP-forming) (EC 6.3.2.1). Genes: panC (Pan181_04410, A0A518AHP8)
  (R)-pantoate + beta-alanine + ATP = (R)-pantothenate + AMP + diphosphate + H(+) [RHEA:10912]
